A KEGG organism pathway
Organism: Flammeovirga pectinis (Prokaryotes > Bacteria > Bacteroidota > Flammeovirga)
The steps and any description are KEGG's general ones. This genome's genes are matched to them by orthology.
Only part of this genome's gene assignments is listed here.

Genes:
* EI427_07840: MBOAT family protein [K19294]

This pathway is Exopolysaccharide biosynthesis - Flammeovirga pectinis.
KEGG pathway fll00543
Class: Metabolism > Glycan biosynthesis and metabolism
